Fatty acid biosynthesis in Propioniciclava coleopterorum

Class: Lipid metabolism. Proteins placed by automatic annotation (unreviewed entries).

Member: beta-ketoacyl-[acyl-carrier-protein] synthase III (EC 2.3.1.180). Genes: fabH (G7070_14415, A0A6G7YB20)
  malonyl-[ACP] + acetyl-CoA + H(+) = 3-oxobutanoyl-[ACP] + CO2 + CoA [RHEA:12080]
Other members. Genes: acpP (G7070_14410, A0A6G7Y8L5)
